A KEGG organism pathway
Organism: Corynebacterium maris (Prokaryotes > Bacteria > Actinomycetota > Corynebacterium)
Genes are placed on KEGG's reference pathway by orthology. The organism may not use every step.

Reactions:
* di-trans,poly-cis-Undecaprenyl diphosphate => di-trans,poly-cis-Undecaprenyl phosphate. di-trans,poly-cis-Undecaprenyl diphosphate + H2O <=> di-trans,poly-cis-Undecaprenyl phosphate + Orthophosphate (R05627, EC 3.6.1.27). Catalysed by undecaprenyl-diphosphatase: B841_06880.
* UDP-N-acetyl-D-glucosamine + di-trans,poly-cis-Undecaprenyl phosphate => N-Acetyl-alpha-D-glucosaminyl-diphospho-ditrans,octacis-undecaprenol. UDP-N-acetyl-D-glucosamine + di-trans,poly-cis-Undecaprenyl phosphate <=> N-Acetyl-alpha-D-glucosaminyl-diphospho-ditrans,octacis-undecaprenol + UMP (R12859, EC 2.7.8.33). Catalysed by UDP-GlcNAc:undecaprenyl-phosphate/decaprenyl-phosphate GlcNAc-1-phosphate transferase: B841_05740.

This pathway is Teichoic acid biosynthesis - Corynebacterium maris.
KEGG pathway cmd00552
Class: Metabolism > Glycan biosynthesis and metabolism
